Drug metabolism - other enzymes in unclassified Clostridium (metagenomic species pangenome msp_1866)
Subsystem of Gut microbiome atlas model msp_1866, a genome-scale metabolic model of unclassified Clostridium (metagenomic species pangenome msp_1866). It holds 6 reactions.
The model file names no subsystems; reactions are grouped by the subsystem or pathway that their identifiers have in BiGG, VMH, KEGG or MetaCyc, so a group may be only a fragment of its pathway.

1. 5,6-dihydro-5-fluorouracil amidohydrolase, EC 3.5.2.2
   H2O + 5-Fluorodihydrouracil → H+ + 2-Fluoro-3-ureidopropionic acid  (cytosol)

2. 5-fluorouridine monophosphate:diphosphate, EC 2.4.2.10
   PRPP + 5-FU → PPi + 5-Fluorouridine monophosphate  (cytosol)

3. ATP:5-fluorouridine 5'-phosphotransferase, EC 2.7.1.48
   ATP + 5-Fluorouridine ⇌ ADP + 5-Fluorouridine monophosphate  (cytosol)

4. ATP:5-fluorodeoxyuridine 5'-phosphotransferase, EC 2.7.1.21
   ATP + Floxuridine → ADP + 5-Fluorodeoxyuridine monophosphate  (cytosol)

5. 6-thioinosine 5'-monophosphate:NAD+ oxidoreductase, EC 1.1.1.205
   H2O + NAD + 6-Thioinosine 5'-monophosphate ⇌ NADH + H+ + 6-Thioxanthine 5'-monophosphate  (cytosol)

6. 6-thioxanthine 5'-monophosphate:L-glutamine amido-ligase, EC 6.3.5.2
   PPi + AMP + L-Glutamate + H+ + 6-Thioguanosine monophosphate → H2O + ATP + L-Glutamine + 6-Thioxanthine 5'-monophosphate  (cytosol)